Organism: Falsochrobactrum shanghaiense. Proteins placed by automatic annotation (unreviewed entries).

Sub-pathway: L-homocysteine from S-adenosyl-L-homocysteine
Step 1 of 1: adenosylhomocysteinase (EC 3.13.2.1). Genes: ahcY (DKP76_03030, A0A316JWL0)
  S-adenosyl-L-homocysteine + H2O = L-homocysteine + adenosine [RHEA:21708]

Pathway: L-homocysteine biosynthesis (amino-acid biosynthesis) in Falsochrobactrum shanghaiense.
